Organism: Triticum aestivum
Source: MapMan bin assignment (PLAZA 5.0)

Subunit beta (9):
LOC123061145 LOC123061162 LOC123069735 LOC123069738 LOC123070478 LOC123078211 LOC123078213 LOC123114664 LOC123115739

Subunit gamma (6):
- LOC123181100 (coatomer subunit gamma-2)
- LOC123046162 (coatomer subunit gamma-2)
- LOC123121694 (coatomer subunit gamma-2)
- LOC123098150 (coatomer subunit gamma-1)
- LOC123085248 (coatomer subunit gamma-1)
- LOC123092865 (coatomer subunit gamma-1)

Subunit delta (6):
LOC123054662 LOC123062500 LOC123071304 LOC123079649 LOC123131601 LOC123181910

Subunit zeta (9):
LOC123059189, LOC123062528, LOC123071352, LOC123079685, LOC123103360, LOC123111557, LOC123120847, LOC123136143, LOC123182274

MapMan bin: Vesicle trafficking > Golgi-ER retrograde trafficking > Coat protein I (COPI) coatomer machinery > coat protein complex > cargo adaptor F-subcomplex
Identifier: 22.2.1.1.4
Parent bin: Vesicle trafficking > Golgi-ER retrograde trafficking > Coat protein I (COPI) coatomer machinery > coat protein complex
Child terms with annotated genes: Vesicle trafficking > Golgi-ER retrograde trafficking > Coat protein I (COPI) coatomer machinery > coat protein complex > cargo adaptor F-subcomplex > subunit beta (9); Vesicle trafficking > Golgi-ER retrograde trafficking > Coat protein I (COPI) coatomer machinery > coat protein complex > cargo adaptor F-subcomplex > subunit gamma (6); Vesicle trafficking > Golgi-ER retrograde trafficking > Coat protein I (COPI) coatomer machinery > coat protein complex > cargo adaptor F-subcomplex > subunit delta (6); Vesicle trafficking > Golgi-ER retrograde trafficking > Coat protein I (COPI) coatomer machinery > coat protein complex > cargo adaptor F-subcomplex > subunit zeta (9)
